One subsystem of Gut microbiome atlas model msp_1904, a genome-scale metabolic model of unclassified Bacteroides (metagenomic species pangenome msp_1904): 3 reactions.
The model file names no subsystems; reactions are grouped by the subsystem or pathway that their identifiers have in BiGG, VMH, KEGG or MetaCyc, so a group may be only a fragment of its pathway.

reaction | equation | compartment | EC | gene rule | PMID
retinol: NADP+ oxidoreductase | NADPH + H+ + Retinal -> NADP + Retinol | cytosol | 1.1.1.-, 1.1.1.300 | - | -
11-cis-retinol: NADP+ oxidoreductase | NADPH + H+ + 11-cis-Retinal -> NADP + 11-cis-Retinol | cytosol | 1.1.1.- | - | -
rxn11894 | NADP + 9-cis-Retinol <-> NADPH + H+ + 9-cis-Retinal | cytosol | 1.1.1.- | - | -

Subsystem: Retinol metabolism